MapMan bin: Nucleotide metabolism > purines > ribonucleotide (RN) anabolism > aminoimidazole RN synthase
Species: Punica granatum
Database: MapMan bin assignment (PLAZA 5.0)
Identifier: 6.1.1.5
Parent bin: Nucleotide metabolism > purines > ribonucleotide (RN) anabolism

Genes assigned to this bin (3):
- PGR142G1043
- PGR066G0004
- PGR119G0649
